Organism: Actinopolyspora lacussalsi subsp. righensis. Proteins placed by automatic annotation (unreviewed entries).

Sub-pathway: L-glutamate 5-semialdehyde from L-glutamate
Step 1 of 2: glutamate 5-kinase (EC 2.7.2.11). Genes: proB (SAMN04487904_103163, A0A1I6YSM3)
  L-glutamate + ATP = L-glutamyl 5-phosphate + ADP [RHEA:14877]
Step 2 of 2: glutamate-5-semialdehyde dehydrogenase (EC 1.2.1.41). Genes: proA (SAMN04487904_108181, A0A1I7AWT5)
  L-glutamate 5-semialdehyde + phosphate + NADP(+) = L-glutamyl 5-phosphate + NADPH + H(+) [RHEA:19541]

Sub-pathway: L-proline from L-glutamate 5-semialdehyde
Step 1 of 1: pyrroline-5-carboxylate reductase (EC 1.5.1.2). Genes: proC (SAMN04487904_104230, A0A1I6ZD48)
  L-proline + NAD(+) = (S)-1-pyrroline-5-carboxylate + NADH + 2 H(+) [RHEA:14105]
  L-proline + NADP(+) = (S)-1-pyrroline-5-carboxylate + NADPH + 2 H(+) [RHEA:14109]

Not placed at a step:
Other members. Genes: SAMN04487904_10852 (A0A1I7AT74)

Pathway: L-proline biosynthesis (amino-acid biosynthesis) in Actinopolyspora lacussalsi subsp. righensis.
